Pathway: Indole alkaloid biosynthesis - Glarea lozoyensis
KEGG pathway glz00901
Organism: Glarea lozoyensis (Eukaryotes > Fungi > Ascomycetes > Leotiomycetes)
The steps and any description are KEGG's general ones. This genome's genes are matched to them by orthology.
Class: Metabolism > Biosynthesis of other secondary metabolites

[Chanoclavine aldehyde biosynthesis, tryptophan => chanoclavine-I aldehyde (module M00963, complete in this genome)]
1) L-Tryptophan => 4-(3-Methylbut-2-enyl)-L-tryptophan. Dimethylallyl diphosphate + L-Tryptophan <=> Diphosphate + 4-(3-Methylbut-2-enyl)-L-tryptophan (R01657, EC 2.5.1.34). Catalysed by tryptophan 4-dimethylallyltransferase: GLAREA_05930.
2) 4-(3-Methylbut-2-enyl)-L-tryptophan => 4-Dimethylallyl-L-abrine. 4-(3-Methylbut-2-enyl)-L-tryptophan + S-Adenosyl-L-methionine <=> 4-Dimethylallyl-L-abrine + S-Adenosyl-L-homocysteine (R10166, EC 2.1.1.261). Catalysed by 4-dimethylallyltryptophan N-methyltransferase: GLAREA_05928.
3) 4-Dimethylallyl-L-abrine => Chanoclavine-I. Reaction R12104. No gene is listed for this step.
4) Chanoclavine-I => Chanoclavine-I aldehyde. Chanoclavine-I + NAD+ <=> Chanoclavine-I aldehyde + NADH + H+ (R10128, EC 1.1.1.332). Catalysed by chanoclavine-I dehydrogenase: GLAREA_05925.

[Further reactions]
  L-Tryptophan => Tryptamine. L-Tryptophan <=> Tryptamine + CO2 (R00685, EC 4.1.1.105, 4.1.1.28). Catalysed by aromatic-L-amino-acid/L-tryptophan decarboxylase: GLAREA_08319.
  Chanoclavine-I aldehyde => Dihydrochanoclavine-I aldehyde. Dihydrochanoclavine-I aldehyde + NADP+ <=> Chanoclavine-I aldehyde + NADPH + H+ (R12090, EC 1.3.1.100). Catalysed by chanoclavine-I aldehyde reductase: GLAREA_05926.
  6,8-Dimethyl-6,7-didehydroergoline => Festuclavine. Festuclavine + NAD+ <=> 6,8-Dimethyl-6,7-didehydroergoline + NADH + H+ (R10163, EC 1.5.1.44). Catalysed by festuclavine dehydrogenase: GLAREA_05927.

[Modules complete in this genome]
  Chanoclavine aldehyde biosynthesis, tryptophan => chanoclavine-I aldehyde (M00963)
